One subsystem of EMBL GEMs Flavobacterium crassostreae LPB0076, a genome-scale metabolic model of Flavobacterium crassostreae LPB0076: 106 reactions and 89 genes.
The model file names no subsystems; reactions are grouped by the subsystem or pathway that their identifiers have in BiGG, VMH, KEGG or MetaCyc, so a group may be only a fragment of its pathway.

1. 4-amino-4-deoxychorismate synthase, EC 2.6.1.85
   Chorismate + L-Glutamine -> 4-amino-4-deoxychorismate + L-Glutamate  (cytosol)
   Genes: WP_066331707.1 and WP_066337094.1

2. 4-aminobenzoate synthase, EC 4.1.3.38
   4-amino-4-deoxychorismate -> 4-Aminobenzoate + H+ + Pyruvate  (cytosol)
   Genes: WP_066332591.1

3. Dihydropteroate synthase, EC 2.5.1.15
   4-Aminobenzoate + 6-hydroxymethyl-dihydropterin pyrophosphate -> Dihydropteroate + Diphosphate  (cytosol)
   Genes: WP_066331364.1

4. Dihydrofolate synthase, EC 6.3.2.17
   ATP + Dihydropteroate + L-Glutamate -> ADP + 7,8-Dihydrofolate + H+ + Phosphate  (cytosol)
   Genes: WP_066331364.1 or WP_066335930.1

5. Dihydrofolate reductase, EC 1.5.1.3
   7,8-Dihydrofolate + H+ + NADPH <-> NADP+ + 5,6,7,8-Tetrahydrofolate  (cytosol)
   Genes: WP_066335335.1

6. 1-deoxy-D-xylulose 5-phosphate synthase, EC 2.2.1.7
   Glyceraldehyde 3-phosphate + H+ + Pyruvate -> CO2 + 1-deoxy-D-xylulose 5-phosphate  (cytosol)
   Genes: WP_066333506.1

7. Pyridoxine 5'-phosphate synthase
   1-deoxy-D-xylulose 5-phosphate + NAD+ + O-Phospho-4-hydroxy-L-threonine -> CO2 + H+ + 2 H2O + NADH + Pyridoxine 5'-phosphate + Phosphate  (cytosol)
   Genes: WP_066333255.1 or (WP_066333255.1 and WP_066336020.1)

8. Pyridoxine 5'-phosphate oxidase, EC 1.4.3.5
   O2 + Pyridoxine 5'-phosphate -> Hydrogen peroxide + Pyridoxal 5'-phosphate  (cytosol)
   Genes: WP_066335545.1

9. D-alanine transaminase
   D-Alanine + Pyridoxal 5'-phosphate -> Pyridoxamine 5'-phosphate + Pyruvate  (cytosol)
   Genes: WP_066335747.1

10. Hypothetical enyme, EC 3.1.3.74
   H2O + Pyridoxamine 5'-phosphate -> Phosphate + Pyridoxamine  (cytosol)

11. Pyridoxamine 5'-phosphate oxidase, EC 1.4.3.5
   H2O + O2 + Pyridoxamine 5'-phosphate -> Hydrogen peroxide + Ammonium + Pyridoxal 5'-phosphate  (cytosol)
   Genes: WP_066335545.1

12. Alanine transaminase
   L-Alanine + Pyridoxal 5'-phosphate -> Pyridoxamine 5'-phosphate + Pyruvate  (cytosol)
   Genes: WP_066335747.1

13. Pyridoxal 5-phosphate phosphatase, EC 3.1.3.74
   H2O + Pyridoxal 5'-phosphate -> Phosphate + Pyridoxal  (cytosol)
   Genes: WP_066337078.1

14. Pyridoxal kinase, EC 2.7.1.35
   ATP + Pyridoxal -> ADP + H+ + Pyridoxal 5'-phosphate  (cytosol)

15. Thiazole phosphate synthesis
   ATP + Dehydroglycine + 1-deoxy-D-xylulose 5-phosphate + H+ + IscS with bound sulfur + NADPH -> 4-Methyl-5-(2-phosphoethyl)-thiazole + AMP + CO2 + 2 H2O + IscS sulfur acceptor protein + NADP+ + Diphosphate  (cytosol)

16. Thiamine-phosphate diphosphorylase, EC 2.5.1.3
   2-Methyl-4-amino-5-hydroxymethylpyrimidine diphosphate + 4-Methyl-5-(2-phosphoethyl)-thiazole + H+ -> Diphosphate + Thiamin monophosphate  (cytosol)
   Genes: WP_066333607.1

17. Thiamine-phosphate kinase, EC 2.7.4.16
   ATP + Thiamin monophosphate -> ADP + Thiamine diphosphate  (cytosol)
   Genes: WP_066333193.1

18. 2-oxoglutarate decarboxylase, EC 4.1.1.71
   2-Oxoglutarate + H+ + Thiamine diphosphate -> CO2 + Succinate semialdehyde-thiamin diphosphate anion  (cytosol)
   Genes: WP_066336663.1

19. 2-succinyl-6-hydroxy-2,4-cyclohexadiene 1-carboxylate synthase
   Isochorismate + Succinate semialdehyde-thiamin diphosphate anion -> 2-Succinyl-6-hydroxy-2,4-cyclohexadiene-1-carboxylate + Pyruvate + Thiamine diphosphate  (cytosol)
   Genes: WP_066336663.1

20. O-succinylbenzoate-CoA synthase, EC 4.2.1.113
   2-Succinyl-6-hydroxy-2,4-cyclohexadiene-1-carboxylate -> H2O + O-Succinylbenzoate  (cytosol)

21. O-succinylbenzoate-CoA ligase, EC 6.2.1.26
   ATP + CoA + O-Succinylbenzoate -> AMP + Diphosphate + O-Succinylbenzoyl-CoA  (cytosol)
   Genes: WP_066331442.1

22. Naphthoate synthase, EC 4.1.3.36
   O-Succinylbenzoyl-CoA -> CoA + 1,4-Dihydroxy-2-naphthoate  (cytosol)
   Genes: WP_066334318.1

23. 1,4-dihydroxy-2-naphthoate octaprenyltransferase
   1,4-Dihydroxy-2-naphthoate + All-trans-Octaprenyl diphosphate -> 2-Demethylmenaquinone 8 + CO2 + H+ + Diphosphate  (cytosol)
   Genes: WP_066334310.1

24. 1,4-dihydroxy-2-naphthoate octaprenyltransferase, EC 2.5.1.74
   1,4-Dihydroxy-2-naphthoate + H+ + All-trans-Octaprenyl diphosphate -> 2-Demethylmenaquinol 8 + CO2 + Diphosphate  (cytosol)
   Genes: WP_066334310.1

25. S-adenosylmethione:2-demthylmenaquinole methyltransferase (menaquinone 8), EC 2.1.1.163
   2-Demethylmenaquinol 8 + S-Adenosyl-L-methionine -> S-Adenosyl-L-homocysteine + H+ + Menaquinol 8  (cytosol)
   Genes: WP_066335338.1 or WP_066336202.1

26. ISC Cysteine desulfuration
   L-Cysteine + IscS sulfur acceptor protein -> L-Alanine + IscS with bound sulfur  (cytosol)
   Genes: WP_066334707.1

27. Glutamyl-tRNA synthetase, EC 6.1.1.24
   ATP + L-Glutamate + TRNA (Glu) -> AMP + L-Glutamyl-tRNA(Glu) + Diphosphate  (cytosol)
   Genes: WP_066332822.1

28. Glutamyl-tRNA reductase, EC 1.2.1.70
   L-Glutamyl-tRNA(Glu) + H+ + NADPH -> L-Glutamate 1-semialdehyde + NADP+ + TRNA (Glu)  (cytosol)
   Genes: WP_066335082.1

29. Glutamate-1-semialdehyde aminotransferase, EC 5.4.3.8
   L-Glutamate 1-semialdehyde <-> 5-Amino-4-oxopentanoate  (cytosol)
   Genes: WP_066332669.1

30. Porphobilinogen synthase, EC 4.2.1.24
   2 5-Amino-4-oxopentanoate -> H+ + 2 H2O + Porphobilinogen  (cytosol)
   Genes: WP_066335056.1

31. Hydroxymethylbilane synthase, EC 4.3.1.8
   H2O + 4 Porphobilinogen -> Hydroxymethylbilane + 4 Ammonium  (cytosol)
   Genes: WP_066335079.1

32. Uroporphyrinogen-III synthase, EC 4.2.1.75
   Hydroxymethylbilane -> H2O + Uroporphyrinogen III  (cytosol)
   Genes: WP_066335259.1

33. Uroporphyrinogen methyltransferase, EC 2.1.1.107
   2 S-Adenosyl-L-methionine + Uroporphyrinogen III -> 2 S-Adenosyl-L-homocysteine + Dihydrosirohydrochlorin + H+  (cytosol)
   Genes: WP_066335257.1 or WP_066335259.1

34. Sirohydrochlorin dehydrogenase (NAD), EC 1.3.1.76
   Dihydrosirohydrochlorin + NAD+ -> H+ + NADH + Sirohydrochlorin  (cytosol)
   Genes: WP_066335257.1 or WP_066335259.1

35. Sirohydrochlorin ferrochelatase, EC 4.99.1.4
   Fe2+ + Sirohydrochlorin -> 3 H+ + Siroheme  (cytosol)
   Genes: WP_066335257.1 or WP_066335259.1

36. Uroporphyrinogen decarboxylase (uroporphyrinogen III), EC 4.1.1.37
   4 H+ + Uroporphyrinogen III -> 4 CO2 + Coproporphyrinogen III  (cytosol)
   Genes: WP_066335147.1

37. Coproporphyrinogen oxidase (O2 required), EC 1.3.3.3
   Coproporphyrinogen III + 2 H+ + O2 -> 2 CO2 + 2 H2O + Protoporphyrinogen IX  (cytosol)
   Genes: WP_066331897.1 or WP_066335062.1

38. Protoporphyrinogen oxidase (aerobic), EC 1.3.3.4
   1.5 O2 + Protoporphyrinogen IX -> 3 H2O + Protoporphyrin  (cytosol)
   Genes: WP_066332560.1 or WP_066335090.1

39. Ferrochelatase, EC 4.99.1.1
   Fe2+ + Protoporphyrin -> 2 H+ + Protoheme  (cytosol)
   Genes: WP_066335087.1

40. Heme O synthase, EC 2.5.1.-
   Farnesyl diphosphate + H2O + Protoheme -> Heme O + Diphosphate  (cytosol)
   Genes: WP_066335944.1

41. Oxygen Independent coproporphyrinogen-III oxidase, EC 1.3.99.22
   2 S-Adenosyl-L-methionine + Coproporphyrinogen III -> 2 CO2 + 2 5'-Deoxyadenosine + 2 L-Methionine + Protoporphyrinogen IX  (cytosol)
   Genes: WP_066331523.1

42. 5'-deoxyadenosine nuclosidase
   5'-Deoxyadenosine + H2O -> 5'-deoxyribose + Adenine  (cytosol)

43. O-Phospho-4-hydroxy-L-threonine:2-oxoglutarate aminotransferase, EC 2.6.1.52
   L-Glutamate + 2-Oxo-3-hydroxy-4-phosphobutanoate <-> 2-Oxoglutarate + O-Phospho-4-hydroxy-L-threonine  (cytosol)

44. 4-Hydroxy-L-threonine synthase, EC 4.2.3.1
   H2O + O-Phospho-4-hydroxy-L-threonine -> 4-Hydroxy-L-threonine + Phosphate  (cytosol)
   Genes: WP_066337009.1

45. 4-Hydroxy-L-threonine kinase, EC 2.7.1
   4-Hydroxy-L-threonine + ATP -> ADP + H+ + O-Phospho-4-hydroxy-L-threonine  (cytosol)

46. 4-amino-2-methyl-5-phosphomethylpyrimidine synthetase
   5-amino-1-(5-phospho-D-ribosyl)imidazole + H2O -> 4-Amino-2-methyl-5-phosphomethylpyrimidine + 2 Formate + 4 H+  (cytosol)
   Genes: WP_066333611.1

47. Phosphomethylpyrimidine kinase, EC 2.7.4.7
   4-Amino-2-methyl-5-phosphomethylpyrimidine + ATP -> 2-Methyl-4-amino-5-hydroxymethylpyrimidine diphosphate + ADP  (cytosol)
   Genes: WP_066333608.1

48. 4-amino-2-methyl-5-phosphomethylpyrimidine synthetase
   5-amino-1-(5-phospho-D-ribosyl)imidazole + H2O + NAD+ -> 4-Amino-2-methyl-5-phosphomethylpyrimidine + 2 Formate + 3 H+ + NADH  (cytosol)
   Genes: WP_066333611.1

49. Aspartate 1-decarboxylase, EC 4.1.1.15
   L-Aspartate + H+ -> Beta-Alanine + CO2  (cytosol)
   Genes: WP_066334909.1

50. Pantothenate synthase, EC 6.3.2.1
   Beta-Alanine + ATP + (R)-Pantoate -> AMP + H+ + (R)-Pantothenate + Diphosphate  (cytosol)
   Genes: WP_066334906.1

51. Pantothenate kinase, EC 2.7.1.33
   ATP + (R)-Pantothenate -> D-4'-Phosphopantothenate + ADP + H+  (cytosol)
   Genes: WP_066332576.1 or WP_066335489.1

52. Phosphopantothenate-cysteine ligase, EC 6.3.2.5
   D-4'-Phosphopantothenate + CTP + L-Cysteine -> N-((R)-4-Phosphopantothenoyl)-L-cysteine + CMP + H+ + Diphosphate  (cytosol)
   Genes: WP_066331312.1

53. Phosphopantothenoylcysteine decarboxylase, EC 4.1.1.36
   N-((R)-4-Phosphopantothenoyl)-L-cysteine + H+ -> CO2 + Pantetheine 4'-phosphate  (cytosol)
   Genes: WP_066331312.1

54. Pantetheine-phosphate adenylyltransferase, EC 2.7.7.3
   ATP + H+ + Pantetheine 4'-phosphate -> Dephospho-CoA + Diphosphate  (cytosol)
   Genes: WP_066335626.1

55. Dephospho-CoA kinase, EC 2.7.1.24
   ATP + Dephospho-CoA -> ADP + CoA + H+  (cytosol)
   Genes: WP_066331294.1

56. L-aspartate oxidase, EC 1.5.99
   L-Aspartate + Fumarate -> H+ + Iminoaspartate + Succinate  (cytosol)

57. Quinolinate synthase, EC 2.5.1.72
   Dihydroxyacetone phosphate + Iminoaspartate -> 2 H2O + Phosphate + Quinolinate  (cytosol)

58. Nicotinate-nucleotide diphosphorylase (carboxylating), EC 2.4.2.19
   2 H+ + 5-Phospho-alpha-D-ribose 1-diphosphate + Quinolinate -> CO2 + Nicotinate D-ribonucleotide + Diphosphate  (cytosol)
   Genes: WP_066331345.1

59. Biotin synthase (ala-L producing)
   L-Cysteine + Dethiobiotin -> L-Alanine + Biotin + 2 H+  (cytosol)
   Genes: WP_066334877.1

60. Biotin synthase, EC 2.8.1.6
   Dethiobiotin + 2 Sulfur <-> Biotin + Hydrogen sulfide  (cytosol)

61. Biotin synthase, EC 2.8.1.6
   S-Adenosyl-L-methionine + Dethiobiotin + Sulfur -> Biotin + 5'-Deoxyadenosine + H+ + L-Methionine  (cytosol)
   Genes: WP_066334877.1

62. 3,4-Dihydroxy-2-butanone-4-phosphate synthase, EC 4.1.99.12
   D-Ribulose 5-phosphate -> 3,4-dihydroxy-2-butanone 4-phosphate + Formate + H+  (cytosol)
   Genes: WP_066337087.1

63. Riboflavin synthase, EC 2.5.1.78
   4-(1-D-Ribitylamino)-5-aminouracil + 3,4-dihydroxy-2-butanone 4-phosphate -> 6,7-Dimethyl-8-(1-D-ribityl)lumazine + 2 H2O + Phosphate  (cytosol)
   Genes: WP_066333430.1 or (WP_066333430.1 and WP_066333765.1)

64. Riboflavin synthase, EC 2.5.1.9
   2 6,7-Dimethyl-8-(1-D-ribityl)lumazine -> 4-(1-D-Ribitylamino)-5-aminouracil + Riboflavin  (cytosol)
   Genes: WP_066333430.1 or WP_066333765.1 or (WP_066333430.1 and WP_066333765.1)

65. Riboflavin kinase, EC 2.7.1.26
   ATP + Riboflavin -> ADP + FMN + H+  (cytosol)
   Genes: WP_066334873.1

66. FMN adenylyltransferase, EC 2.7.7.2
   ATP + FMN + H+ -> FAD + Diphosphate  (cytosol)
   Genes: WP_066334873.1

67. FMN reductase, EC 1.5.1.42
   FMN + H+ + NADH -> Reduced FMN + NAD+  (cytosol)
   Genes: WP_066332980.1

68. Erythrose 4-phosphate dehydrogenase, EC 1.2.1.72
   D-Erythrose 4-phosphate + H2O + NAD+ <-> 4-Phospho-D-erythronate + 2 H+ + NADH  (cytosol)
   Genes: WP_066333657.1 or WP_066335703.1

69. Erythronate 4-phosphate (4per) dehydrogenase, EC 1.1.1.290
   4-Phospho-D-erythronate + NAD+ <-> H+ + NADH + 2-Oxo-3-hydroxy-4-phosphobutanoate  (cytosol)
   Genes: WP_066334942.1

70. GDP diphosphokinase, EC 2.7.6.5
   ATP + GDP -> AMP + H+ + Guanosine 3',5'-bis(diphosphate)  (cytosol)
   Genes: WP_066332488.1

71. Guanosine-3',5'-bis(diphosphate) 3'-diphosphatase, EC 3.1.7.2
   H2O + Guanosine 3',5'-bis(diphosphate) -> GDP + Diphosphate  (cytosol)
   Genes: WP_066331546.1

72. Glutathione oxidoreductase, EC 1.8.1.7
   Oxidized glutathione + H+ + NADPH <-> 2 Reduced glutathione + NADP+  (cytosol)

73. GTP cyclohydrolase I, EC 3.5.4.16
   GTP + H2O -> 2-Amino-4-hydroxy-6-(erythro-1,2,3-trihydroxypropyl)dihydropteridine triphosphate + Formate + H+  (cytosol)
   Genes: WP_066331996.1 or WP_066332168.1

74. Dihydroneopterin triphosphate pyrophosphatase, EC 3.6.1.67
   2-Amino-4-hydroxy-6-(erythro-1,2,3-trihydroxypropyl)dihydropteridine triphosphate + H2O -> Dihydroneopterin monophosphate + H+ + Diphosphate  (cytosol)
   Genes: WP_066331218.1 or WP_066331543.1 or WP_066336725.1

75. Dihydroneopterin monophosphate dephosphorylase, EC 3.6.1.-
   Dihydroneopterin monophosphate + H2O -> Dihydroneopterin + Phosphate  (cytosol)
   Genes: WP_066331218.1 or WP_066331543.1 or WP_066336725.1

76. Dihydroneopterin aldolase reversible, EC 4.1.2.25
   Dihydroneopterin <-> 6-hydroxymethyl dihydropterin + Glycolaldehyde  (cytosol)
   Genes: WP_066333384.1 or WP_066335638.1

77. 6-hydroxymethyl-dihydropterin pyrophosphokinase, EC 2.7.6.3
   6-hydroxymethyl dihydropterin + ATP -> 6-hydroxymethyl-dihydropterin pyrophosphate + AMP + H+  (cytosol)

78. GTP cyclohydrolase II (25drapp), EC 3.5.4.25
   GTP + 3 H2O -> 2,5-Diamino-6-(ribosylamino)-4-(3H)-pyrimidinone 5'-phosphate + Formate + 2 H+ + Diphosphate  (cytosol)
   Genes: WP_066337087.1

79. Diaminohydroxyphosphoribosylaminopryrimidine deaminase (25drapp), EC 3.5.4.26
   2,5-Diamino-6-(ribosylamino)-4-(3H)-pyrimidinone 5'-phosphate + H+ + H2O -> 5-Amino-6-(5'-phosphoribosylamino)uracil + Ammonium  (cytosol)
   Genes: WP_066332562.1

80. 5-amino-6-(5-phosphoribosylamino)uracil reductase, EC 1.1.1.193
   5-Amino-6-(5'-phosphoribosylamino)uracil + H+ + NADPH -> 5-Amino-6-(5'-phosphoribitylamino)uracil + NADP+  (cytosol)
   Genes: WP_066332562.1 or (WP_066333430.1 and WP_066333765.1)

81. Pyrimidine phosphatase, EC 3.1.3.-
   5-Amino-6-(5'-phosphoribitylamino)uracil + H2O -> 4-(1-D-Ribitylamino)-5-aminouracil + Phosphate  (cytosol)
   Genes: WP_066333430.1 and WP_066333765.1

82. GTP diphosphokinase, EC 2.7.6.5
   ATP + GTP -> AMP + Guanosine 3'-diphosphate 5'-triphosphate + H+  (cytosol)
   Genes: WP_066332488.1

83. Guanosine 3'-diphosphate 5'-triphosphate 3'-diphosphatase, EC 3.1.7.2
   Guanosine 3'-diphosphate 5'-triphosphate + H2O -> GTP + Diphosphate  (cytosol)
   Genes: WP_066331546.1

84. Hydroxymethylpyrimidine kinase (ATP), EC 2.7.1.49
   4-Amino-5-hydroxymethyl-2-methylpyrimidine + ATP -> 4-Amino-2-methyl-5-phosphomethylpyrimidine + ADP + H+  (cytosol)
   Genes: WP_066333608.1

85. Isochorismate synthase, EC 5.4.4.2
   Chorismate <-> Isochorismate  (cytosol)
   Genes: WP_066334791.1

86. Isopentenyl-diphosphate D-isomerase, EC 5.3.3.2
   Isopentenyl diphosphate <-> Dimethylallyl diphosphate  (cytosol)
   Genes: WP_066333878.1

87. Dimethylallyltranstransferase, EC 2.5.1.1
   Dimethylallyl diphosphate + Isopentenyl diphosphate -> Geranyl diphosphate + Diphosphate  (cytosol)
   Genes: WP_066335821.1 or WP_066336327.1

88. Geranyltranstransferase, EC 2.5.1.10
   Geranyl diphosphate + Isopentenyl diphosphate -> Farnesyl diphosphate + Diphosphate  (cytosol)
   Genes: WP_066332196.1 or WP_066335821.1 or WP_066336327.1

89. Octaprenyl pyrophosphate synthase, EC 2.5.1.90
   Farnesyl diphosphate + 5 Isopentenyl diphosphate -> All-trans-Octaprenyl diphosphate + 5 Diphosphate  (cytosol)
   Genes: WP_066336327.1

90. Undecaprenyl diphosphate synthase, EC 2.5.1, 2.5.1.31, 2.5.1.
   Farnesyl diphosphate + 8 Isopentenyl diphosphate -> 8 Diphosphate + Undecaprenyl diphosphate  (cytosol)
   Genes: WP_066336009.1

91. Lipoyl(octanoyl) transferase
   H+ + Octanoyl-ACP (n-C8:0ACP) -> Acyl carrier protein + Octanoate (protein bound)  (cytosol)
   Genes: WP_066333831.1

92. Lipoate synthase
   [4Fe-4S] iron-sulfur cluster + 2 S-Adenosyl-L-methionine + H+ + NAD+ + Octanoate (protein bound) -> [2Fe-2S] iron-sulfur cluster + 2 5'-Deoxyadenosine + 2 Fe2+ + Lipoate (protein bound) + 2 L-Methionine + NADH  (cytosol)
   Genes: WP_066333664.1

93. Biotin synthase
   [2Fe-2S] iron-sulfur cluster + S-Adenosyl-L-methionine + Dethiobiotin -> [2Fe-1S] desulfurated iron-sulfur cluster + Biotin + 5'-Deoxyadenosine + H+ + L-Methionine  (cytosol)
   Genes: WP_066334877.1

94. SUF [2Fe-2S] regeneration
   [2Fe-1S] desulfurated iron-sulfur cluster + ATP + H2O + SufBCD scaffold complex + SufSE with bound sulfur -> ADP + 5 H+ + Phosphate + SufBCD with bound [2Fe-2S] cluster + SufSE sulfur acceptor complex  (cytosol)
   Genes: WP_066333015.1 and WP_066333020.1 and WP_066333023.1 and WP_066333026.1 and WP_066333390.1

95. SUF [2Fe-2S] Synthesis II
   ATP + FADH2 + 2 Fe2+ + H2O + SufBCD with bound [2Fe-2S] cluster + 2 SufSE with bound sulfur -> ADP + FAD + 7 H+ + Phosphate + SufBCD with two bound [2Fe-2S] clusters + 2 SufSE sulfur acceptor complex  (cytosol)

96. SUF [4Fe-4S] Reduction
   FADH2 + 2 H+ + SufBCD with two bound [2Fe-2S] clusters -> FAD + SufBCD with bound [4Fe-4S] cluster  (cytosol)
   Genes: WP_066333023.1 and WP_066333026.1 and WP_066333390.1

97. SUF [4Fe-4S] Transfer
   4 H+ + SufBCD with bound [4Fe-4S] cluster -> [4Fe-4S] iron-sulfur cluster + SufBCD scaffold complex  (cytosol)

98. SUF Cysteine desulfuration
   L-Cysteine + SufSE sulfur acceptor complex -> L-Alanine + SufSE with bound sulfur  (cytosol)
   Genes: WP_066333015.1 and WP_066333020.1

99. 3-methyl-2-oxobutanoate hydroxymethyltransferase, EC 2.1.2.11
   3-Methyl-2-oxobutanoate + H2O + 5,10-Methylenetetrahydrofolate -> 2-Dehydropantoate + 5,6,7,8-Tetrahydrofolate  (cytosol)
   Genes: WP_066336998.1

100. 2-dehydropantoate 2-reductase, EC 1.1.1.169
   2-Dehydropantoate + H+ + NADPH -> NADP+ + (R)-Pantoate  (cytosol)
   Genes: WP_066330805.1

101. NAD diphosphatase, EC 3.6.1.9
   H2O + NAD+ -> AMP + 2 H+ + NMN  (cytosol)
   Genes: WP_066331330.1

102. Nicotinamide-nucleotide adenylyltransferase, EC 2.7.7.18
   ATP + H+ + NMN -> NAD+ + Diphosphate  (cytosol)
   Genes: WP_066333105.1 or WP_066333571.1

103. NAD kinase, EC 2.7.1.23
   ATP + NAD+ -> ADP + H+ + NADP+  (cytosol)
   Genes: WP_066336016.1

104. NAD synthase (nh3), EC 6.3.1.5
   ATP + Deamino-NAD+ + Ammonium -> AMP + H+ + NAD+ + Diphosphate  (cytosol)
   Genes: WP_066334593.1 or WP_066336336.1

105. Nicotinamidase, EC 3.5.1.19
   H2O + Nicotinamide -> Nicotinate + Ammonium  (cytosol)
   Genes: WP_066336521.1

106. Tyrosine lyase, EC 4.1.99.19
   S-Adenosyl-L-methionine + NADPH + L-Tyrosine -> P-Cresol + 5'-Deoxyadenosine + Dehydroglycine + H+ + L-Methionine + NADP+  (cytosol)
   Genes: WP_066333604.1

Genes: WP_066337009.1, WP_066332591.1, WP_066331707.1, WP_066337094.1, WP_066335747.1, WP_066335338.1, WP_066336202.1, WP_066333611.1, WP_066332562.1, WP_066333430.1, WP_066333765.1, WP_066334909.1, WP_066334877.1, WP_066331897.1, WP_066335062.1, WP_066331523.1, WP_066337087.1, WP_066335335.1, WP_066331364.1, WP_066335930.1, WP_066334310.1, WP_066333384.1, WP_066335638.1, WP_066335821.1, WP_066336327.1, WP_066331218.1, WP_066331543.1, WP_066336725.1, WP_066331294.1, WP_066330805.1, WP_066333506.1, WP_066333657.1, WP_066335703.1, WP_066335087.1, WP_066334873.1, WP_066332980.1, WP_066332669.1, WP_066332488.1, WP_066331546.1, WP_066335082.1, WP_066332822.1, WP_066332196.1, WP_066331996.1, WP_066332168.1, WP_066335944.1, WP_066335079.1, WP_066333608.1, WP_066334791.1, WP_066334707.1, WP_066333878.1, WP_066333831.1, WP_066333664.1, WP_066336998.1, WP_066331330.1, WP_066336016.1, WP_066334593.1, WP_066336336.1, WP_066333105.1, WP_066333571.1, WP_066336521.1, WP_066331345.1, WP_066334318.1, WP_066336663.1, WP_066334906.1, WP_066335545.1, WP_066333255.1, WP_066336020.1, WP_066334942.1, WP_066332576.1, WP_066335489.1, WP_066335056.1, WP_066331312.1, WP_066332560.1, WP_066335090.1, WP_066335626.1, WP_066337078.1, WP_066333015.1, WP_066333020.1, WP_066333023.1, WP_066333026.1, WP_066333390.1, WP_066335257.1, WP_066335259.1, WP_066331442.1, WP_066333193.1, WP_066333607.1, WP_066333604.1, WP_066336009.1, WP_066335147.1

Subsystem: Cofactor and Prosthetic Group Biosynthesis